Transport, Outer Membrane Porin in Pseudoalteromonas ulvae TC14
Subsystem of EMBL GEMs Pseudoalteromonas ulvae TC14, a genome-scale metabolic model of Pseudoalteromonas ulvae TC14. It holds 82 reactions and 4 genes.
The model file names no subsystems; reactions are grouped by the subsystem or pathway that their identifiers have in BiGG, VMH, KEGG or MetaCyc, so a group may be only a fragment of its pathway.

- 3 Hydroxyphenylacetic acid [extracellular space] <=> 3 Hydroxyphenylacetic acid [periplasm]. 3 hydroxyphenylacetic acid transport via diffusion extracellular to periplasm, no gene assigned.
- N-Acetyl-D-galactosamine 1-phosphate [extracellular space] <=> N-Acetyl-D-galactosamine 1-phosphate [periplasm]. N-acetyl-D-galactosamine 1-phosphate transport via diffusion (extracellular to periplasm), no gene assigned.
- N-Acetyl-D-glucosamine 1-phosphate [extracellular space] <=> N-Acetyl-D-glucosamine 1-phosphate [periplasm]. N-acetyl-D-glucosamine 1-phosphate transport via diffusion (extracellular to periplasm), no gene assigned.
- Acetate [extracellular space] <=> Acetate [periplasm]. Acetate transport via diffusion (extracellular to periplasm), encoded by WP_086744370.1 or WP_086745940.1.
- Adenine [extracellular space] <=> Adenine [periplasm]. Adenine transport via diffusion (extracellular to periplasm), no gene assigned.
- L-Alanine [extracellular space] <=> L-Alanine [periplasm]. L-alanine transport via diffusion (extracellular to periplasm), no gene assigned.
- AMP [extracellular space] <=> AMP [periplasm]. AMP transport via diffusion (extracellular to periplasm), no gene assigned.
- L-Asparagine [extracellular space] <=> L-Asparagine [periplasm]. L-asparagine transport via diffusion (extracellular to periplasm), no gene assigned.
- Butanesulfonate [extracellular space] <=> Butanesulfonate [periplasm]. Butanesulfonate transport via diffusion (extracellular to periplasm), encoded by WP_086744370.1 or WP_086745940.1.
- Butyrate (n-C4:0) [extracellular space] <=> Butyrate (n-C4:0) [periplasm]. Butyrate transport via diffusion (extracellular to periplasm), encoded by WP_086744370.1 or WP_086745940.1.
- Calcium [extracellular space] <=> Calcium [periplasm]. Calcium (Ca+2) transport via diffusion (extracellular to periplasm) (EC 3.6.3.8), encoded by WP_086744370.1 or WP_086745940.1.
- Cadmium [extracellular space] <=> Cadmium [periplasm]. Cadmium (Cd+2) transport via diffusion (extracellular to periplasm), encoded by WP_086744370.1 or WP_086745940.1.
- Chloride [extracellular space] <=> Chloride [periplasm]. Chloride (Cl-1) transport via diffusion (extracellular to periplasm), encoded by WP_086744370.1 or WP_086745940.1.
- CMP [extracellular space] <=> CMP [periplasm]. CMP transport via diffusion (extracellular to periplasm), no gene assigned.
- CO2 [extracellular space] <=> CO2 [periplasm]. CO2 transport via diffusion (extracellular to periplasm), encoded by WP_086744370.1 or WP_086745940.1.
- Co2+ [extracellular space] <=> Co2+ [periplasm]. Cobalt (Co+2) transport via diffusion (extracellular to periplasm), encoded by WP_086744370.1 or WP_086745940.1.
- Cu2+ [extracellular space] <=> Cu2+ [periplasm]. Copper (Cu+2) transport via diffusion (extracellular to periplasm), encoded by WP_086744370.1 or WP_086745940.1.
- Cytidine [extracellular space] <=> Cytidine [periplasm]. Cytidine transport via diffusion (extracellular to periplasm), no gene assigned.
- DAMP [extracellular space] <=> DAMP [periplasm]. DAMP transport via diffusion (extracellular to periplasm), no gene assigned.
- D Arabinose [extracellular space] <=> D Arabinose [periplasm]. D-arabinose transport via diffusion (extracellular to periplasm), no gene assigned.
- Decanoate (n-C10:0) [extracellular space] <=> Decanoate (n-C10:0) [periplasm]. Decanoate transport via diffusion (extracellular to periplasm), no gene assigned.
- DCMP [extracellular space] <=> DCMP [periplasm]. DCMP transport via diffusion (extracellular to periplasm), no gene assigned.
- DGMP [extracellular space] <=> DGMP [periplasm]. DGMP transport via diffusion (extracellular to periplasm), no gene assigned.
- DIMP [extracellular space] <=> DIMP [periplasm]. DIMP transport via diffusion (extracellular to periplasm), no gene assigned.
- DTMP [extracellular space] <=> DTMP [periplasm]. DTMP transport via diffusion (extracellular to periplasm), no gene assigned.
- DUMP [extracellular space] <=> DUMP [periplasm]. DUMP transport via diffusion (extracellular to periplasm), no gene assigned.
- Ethanol [extracellular space] <=> Ethanol [periplasm]. Ethanol transport via diffusion (extracellular to periplasm), encoded by WP_086744370.1 or WP_086745940.1.
- Fe2+ [extracellular space] <=> Fe2+ [periplasm]. Iron (II) transport via diffusion (extracellular to periplasm), encoded by WP_086744370.1 or WP_086745940.1.
- Fe3+ [extracellular space] <=> Fe3+ [periplasm]. Iron (III) transport via diffusion (extracellular to periplasm), encoded by WP_086744370.1 or WP_086745940.1.
- Ferrioxamine-E [extracellular space] <=> Ferrioxamine-E [periplasm]. Ferrioxamine E transport via diffusion extracellular to periplasm, no gene assigned.
- Formate [extracellular space] <=> Formate [periplasm]. Formate transport via diffusion (extracellular to periplasm), encoded by WP_086744370.1 or WP_086745940.1.
- L-Fucose [extracellular space] <=> L-Fucose [periplasm]. L-fucose transport via diffusion (extracellular to periplasm), no gene assigned.
- D-Glucose 1-phosphate [extracellular space] <=> D-Glucose 1-phosphate [periplasm]. D-glucose 1-phosphate transport via diffusion, no gene assigned.
- Alpha-D-Galactose 1-phosphate [extracellular space] <=> Alpha-D-Galactose 1-phosphate [periplasm]. D-galactose 1-phosphate transport via diffusion (extracellular to periplasm), no gene assigned.
- D-Galactose [extracellular space] <=> D-Galactose [periplasm]. D-galactose transport via diffusion (extracellular to periplasm), no gene assigned.
- D-Gluconate [extracellular space] <=> D-Gluconate [periplasm]. D-gluconate transport via diffusion (extracellular to periplasm), no gene assigned.
- D-Glucuronate [extracellular space] <=> D-Glucuronate [periplasm]. D-glucuronat transport via diffusion (extracellular to periplasm), encoded by WP_086744370.1 or WP_086745940.1.
- L-Glutamine [extracellular space] <=> L-Glutamine [periplasm]. L-glutamine transport via diffusion (extracellular to periplasm), no gene assigned.
- Glycerol [extracellular space] <=> Glycerol [periplasm]. Glycerol transport via diffusion (extracellular to periplasm), encoded by WP_086744370.1 or WP_086745940.1.
- Glycine [extracellular space] <=> Glycine [periplasm]. Glycine transport via diffusion (extracellular to periplasm), no gene assigned.
- GMP [extracellular space] <=> GMP [periplasm]. GMP transport via diffusion (extracellular to periplasm), no gene assigned.
- H2O [extracellular space] <=> H2O [periplasm]. H2O transport via diffusion (extracellular to periplasm), encoded by WP_086742341.1 or WP_086742770.1 or WP_086744370.1 or WP_086745940.1 (can also be spontaneous).
- H2 [extracellular space] <=> H2 [periplasm]. Hydrogen transport via diffusion (extracellular to periplasm), encoded by WP_086744370.1 or WP_086745940.1.
- H+ [extracellular space] <=> H+ [periplasm]. Proton transport via diffusion (extracellular to periplasm), encoded by WP_086744370.1 or WP_086745940.1.
- Hexanoate (n-C6:0) [extracellular space] <=> Hexanoate (n-C6:0) [periplasm]. Hexanoate transport via diffusion (extracellular to periplasm), no gene assigned.
- Hypoxanthine [extracellular space] <=> Hypoxanthine [periplasm]. Hypoxanthine transport via diffusion (extracellular to periplasm), encoded by WP_086744370.1 or WP_086745940.1.
- L-Isoleucine [extracellular space] <=> L-Isoleucine [periplasm]. L-isoleucine transport via diffusion (extracellular to periplasm), encoded by WP_086744370.1 or WP_086745940.1.
- IMP [extracellular space] <=> IMP [periplasm]. IMP transport via diffusion (extracellular to periplasm), no gene assigned.
- Potassium [extracellular space] <=> Potassium [periplasm]. Potassium transport via diffusion (extracellular to periplasm), encoded by WP_086744370.1 or WP_086745940.1.
- L-alanine-L-glutamate [extracellular space] <=> L-alanine-L-glutamate [periplasm]. L-alanyl-L-glutamate transport via diffusion (extracellular to periplasm), no gene assigned.
- Lactose [extracellular space] <=> Lactose [periplasm]. Lactose transport via diffusion (extracellular to periplasm), no gene assigned.
- L-Leucine [extracellular space] <=> L-Leucine [periplasm]. L-leucine transport via diffusion (extracellular to periplasm), encoded by WP_086744370.1 or WP_086745940.1.
- L-Lysine [extracellular space] <=> L-Lysine [periplasm]. L-lysine transport via diffusion (extracellular to periplasm), encoded by WP_086744370.1 or WP_086745940.1.
- Methanol [extracellular space] <=> Methanol [periplasm]. Methanol transport via diffusion (extracellular to periplasm), encoded by WP_086744370.1 or WP_086745940.1.
- Magnesium [extracellular space] <=> Magnesium [periplasm]. Magnesium (Mg+2) transport via diffusion (extracellular to periplasm), encoded by WP_086744370.1 or WP_086745940.1.
- Mn2+ [extracellular space] <=> Mn2+ [periplasm]. Manganese (Mn+2) transport via diffusion (extracellular to periplasm), encoded by WP_086744370.1 or WP_086745940.1.
- Molybdate [extracellular space] <=> Molybdate [periplasm]. Molybdate transport via diffusion (extracellular to periplasm), encoded by WP_086744370.1 or WP_086745940.1.
- Sodium [extracellular space] <=> Sodium [periplasm]. Sodium transport via diffusion (extracellular to periplasm), encoded by WP_086744370.1 or WP_086745940.1.
- Ammonium [extracellular space] <=> Ammonium [periplasm]. Ammonia transport via diffusion (extracellular to periplasm), encoded by WP_086744370.1 or WP_086745940.1 (can also be spontaneous).
- Nickel [extracellular space] <=> Nickel [periplasm]. Nickel transport via diffusion (extracellular to periplasm), encoded by WP_086744370.1 or WP_086745940.1.
- Nitrite [extracellular space] <=> Nitrite [periplasm]. Nitrite transport via diffusion (extracellular to periplasm), encoded by WP_086744370.1 or WP_086745940.1.
- Nitrate [extracellular space] <=> Nitrate [periplasm]. Nitrate transport via diffusion (extracellular to periplasm), encoded by WP_086744370.1 or WP_086745940.1.
- Octanoate (n-C8:0) [extracellular space] <=> Octanoate (n-C8:0) [periplasm]. Octanoate transport via diffusion (extracellular to periplasm), no gene assigned.
- Phosphate [extracellular space] <=> Phosphate [periplasm]. Phosphate transport via diffusion (extracellular to periplasm), encoded by WP_086744370.1 or WP_086745940.1.
- Propionate (n-C3:0) [extracellular space] <=> Propionate (n-C3:0) [periplasm]. Propionate transport via diffusion, encoded by WP_086744370.1 or WP_086745940.1.
- L-Prolinylglycine [extracellular space] <=> L-Prolinylglycine [periplasm]. L-Prolinylglycine transport via diffusion (extracellular to periplasm), no gene assigned.
- Pyruvate [extracellular space] <=> Pyruvate [periplasm]. Pyruvate transport via diffusion (extracellular to periplasm), encoded by WP_086744370.1 or WP_086745940.1.
- Sulfate [extracellular space] <=> Sulfate [periplasm]. Sulfate transport via diffusion (extracellular to periplasm), encoded by WP_086744370.1 or WP_086745940.1.
- Taurine [extracellular space] <=> Taurine [periplasm]. Taurine transport via diffusion (extracellular to periplasm), encoded by WP_086744370.1 or WP_086745940.1.
- Thymidine [extracellular space] <=> Thymidine [periplasm]. Thymidine transport via diffusion (extracellular to periplasm), no gene assigned.
- Thiosulfate [extracellular space] <=> Thiosulfate [periplasm]. Thiosulfate transport via diffusion (extracellular to periplasm), encoded by WP_086744370.1 or WP_086745940.1.
- L-Tyrosine [extracellular space] <=> L-Tyrosine [periplasm]. L-tyrosine transport via diffusion (extracellular to periplasm), no gene assigned.
- UDP-N-acetyl-D-glucosamine [extracellular space] <=> UDP-N-acetyl-D-glucosamine [periplasm]. UDP-N-acetyl-D-glucosamine transport via diffusion (extracellular to periplasm), no gene assigned.
- UDP-N-acetyl-D-galactosamine [extracellular space] <=> UDP-N-acetyl-D-galactosamine [periplasm]. UDP-N-acetyl-D-galactosamine transport via diffusion (extracellular to periplasm), no gene assigned.
- UDPgalactose [extracellular space] <=> UDPgalactose [periplasm]. UDPgalactose transport via diffusion (extracellular to periplasm), no gene assigned.
- UDP-D-glucuronate [extracellular space] <=> UDP-D-glucuronate [periplasm]. UDP-D-glucuronate transport via diffusion (extracellular to periplasm), no gene assigned.
- UDPglucose [extracellular space] <=> UDPglucose [periplasm]. UDPglucose transport via diffusion (extracellular to periplasm), no gene assigned.
- UMP [extracellular space] <=> UMP [periplasm]. UMP transport via diffusion (extracellular to periplasm), no gene assigned.
- L-Valine [extracellular space] <=> L-Valine [periplasm]. L-valine transport via diffusion (extracellular to periplasm), encoded by WP_086744370.1 or WP_086745940.1.
- Xanthosine 5'-phosphate [extracellular space] <=> Xanthosine 5'-phosphate [periplasm]. XMP transport via diffusion (extracellular to periplasm), no gene assigned.
- Xanthosine [extracellular space] <=> Xanthosine [periplasm]. Xanthosine transport via diffusion (extracellular to periplasm), no gene assigned.
- Zinc [extracellular space] <=> Zinc [periplasm]. Zinc (Zn+2) transport via diffusion (extracellular to periplasm), encoded by WP_086744370.1 or WP_086745940.1.